Tricarboxylic acid cycle in Marinobacter pelagius

Class: Carbohydrate metabolism. Proteins placed by automatic annotation (unreviewed entries).

Sub-pathway: succinate from succinyl-CoA (ligase route)
Step 1 of 1: succinate--CoA ligase (ADP-forming) (EC 6.2.1.5); succinate--CoA ligase (GDP-forming) (EC 6.2.1.4). Genes: sucC (SAMN04487961_1961, A0A1I4VW24), sucD (SAMN04487961_1960, A0A1I4VW47)
  succinate + ATP + CoA = succinyl-CoA + ADP + phosphate [RHEA:17661]
  GTP + succinate + CoA = succinyl-CoA + GDP + phosphate [RHEA:22120]

Sub-pathway: fumarate from succinate (eukaryal route)
Step 1 of 1: succinate dehydrogenase (EC 1.3.5.1). Genes: SAMN04487961_1966 (A0A1I4VWA6)
  a quinone + succinate = fumarate + a quinol [RHEA:40523]

Sub-pathway: (S)-malate from fumarate
Step 1 of 1: fumarate hydratase (EC 4.2.1.2). Genes: fumC (SAMN04487961_2440, A0A1I4X338)
  (S)-malate = fumarate + H2O [RHEA:12460]

Sub-pathway: oxaloacetate from (S)-malate (quinone route)
Step 1 of 1: malate dehydrogenase (quinone) (EC 1.1.5.4). Genes: mqo (SAMN04487961_2450, A0A1I4X2E8)
  (S)-malate + a quinone = a quinol + oxaloacetate [RHEA:46012]

Sub-pathway: isocitrate from oxaloacetate
Step 1 of 2: citrate synthase (unknown stereospecificity) (EC 2.3.3.16); citrate (Si)-synthase (EC 2.3.3.1). Genes: SAMN04487961_1969 (A0A1I4VWJ8)
  oxaloacetate + acetyl-CoA + H2O = citrate + CoA + H(+) [RHEA:16845]
Step 1 of 2: citrate synthase (unknown stereospecificity) (EC 2.3.3.16); citrate (Si)-synthase (EC 2.3.3.1); 2-methylcitrate synthase (EC 2.3.3.5). Genes: SAMN04487961_0953 (A0A1I4T1G2)
  oxaloacetate + acetyl-CoA + H2O = citrate + CoA + H(+) [RHEA:16845]
  propanoyl-CoA + oxaloacetate + H2O = (2S,3S)-2-methylcitrate + CoA + H(+) [RHEA:23780]
Step 2 of 2: aconitate hydratase (EC 4.2.1.3). Genes: SAMN04487961_0811 (A0A1I4S3Q0)
  citrate = D-threo-isocitrate [RHEA:10336]
Step 2 of 2: aconitate hydratase (EC 4.2.1.3); 2-methylisocitrate dehydratase (EC 4.2.1.99). Genes: SAMN04487961_1192 (A0A1I4TKJ4)
  citrate = D-threo-isocitrate [RHEA:10336]
  (2S,3R)-3-hydroxybutane-1,2,3-tricarboxylate = 2-methyl-cis-aconitate + H2O [RHEA:17941]

Not placed at a step:
Other members. Genes: SAMN04487961_1967 (A0A1I4VWH4)
